Butanoate metabolism in Macrococcoides goetzii
Subsystem of 1891097.9 (emmamglass/ProbioticsAndWomensHealth), a genome-scale metabolic model of Macrococcoides goetzii. It holds 9 reactions and 10 genes.
The model file names no subsystems; reactions are grouped by the subsystem or pathway that their identifiers have in BiGG, VMH, KEGG or MetaCyc, so a group may be only a fragment of its pathway.
Gene identifiers with a prefix, such as cbb:CLD_3130, appear to be sequence matches in KEGG and can belong to other species.

1. rxn02527 (rxn02527_c), EC 1.1.1.-
   Butanal + NADH + H+ ⇌ n-Butanol + NAD  (cytosol)
   Genes: cbb:CLD_3130

2. ENZRXN-201-RXN (rxn19673_c), EC 1.1.1.-
   NADPH + H+ + Butanal ⇌ NADP + n-Butanol  (cytosol)
   Genes: cbb:CLD_3130

3. Atp:Butanoate 1-Phosphotransferase (rxn01236_c), EC 2.7.2.7
   Butyrate + ATP ⇌ Butanoylphosphate + ADP  (cytosol)
   Genes: macr:BHM04_10020 or slz:B5P37_05635

4. Butanoyl-Coa:Phosphate Butanoyltransferase (rxn00871_c), EC 2.3.1.19
   Butyryl-CoA + Phosphate ⇌ Butanoylphosphate + CoA  (cytosol)
   Genes: vcp:H9L18_06090 or got:AXE85_04825 or efa:EF1663 or vte:BHY08_04480

5. (S,S)-Butane-2,3-diol:NAD+ oxidoreductase (rxn01686_c), EC 1.1.1.76
   (S,S)-2,3-Butanediol + NAD ⇌ NADH + H+ + ACTN  (cytosol)
   Genes: vir:X953_06810

6. Acetoin:NAD+ oxidoreductase (rxn01685_c), EC 1.1.1.-, 1.1.1.304, 1.1.1.5
   ACTN + NAD ⇌ DTYL + NADH + H+  (cytosol)
   Genes: vir:X953_06810

7. (R)-Acetoin:NAD+ oxidoreductase (rxn15373_c), EC 1.1.1.303
   NAD + (-)-acetoin ⇌ NADH + H+ + DTYL  (cytosol)
   Genes: macr:BHM04_11895

8. (R,R)-Butane-2,3-diol:NAD+ oxidoreductase (rxn02112_c), EC 1.1.1.4
   BDOH + NAD ⇌ NADH + H+ + ACTN  (cytosol)
   Genes: macr:BHM04_11895

9. (S)-2-Hydroxy-2-Methyl-3-Oxobutanoate Carboxy-Lyase (rxn15383_c), EC 4.1.1.5
   H+ + (2S)-2-hydroxy-2-methyl-3-oxobutanoate → (-)-acetoin + CO2  (cytosol)
   Genes: macr:BHM04_10635

Genes: cbb:CLD_3130, macr:BHM04_10020, slz:B5P37_05635, vir:X953_06810, vcp:H9L18_06090, got:AXE85_04825, efa:EF1663, vte:BHY08_04480, macr:BHM04_10635, macr:BHM04_11895